Long-term potentiation - Ursus arctos (brown bear)
KEGG pathway uah04720
Organism: Ursus arctos (brown bear) (Eukaryotes > Animals > Mammals > Carnivora)
Projected from a reference pathway through KEGG orthologs, so not all of it need apply to this organism.
Class: Organismal Systems > Nervous system

Interactions and regulation (reference wiring, genes placed by orthology)
- Key: -> activation, -| inhibition, => induced expression, =| repressed expression, --- binding, -+- dissociation, ..> indirect effect, -/- lost interaction, ... state change.
- L-Glutamate -> GRIA1/GRIA2; GRIN1 group (GRIN1, GRIN2A, GRIN2B, GRIN2C, GRIN2D, 113248386 [GRIN1]); GRM1/GRM5
- GRIA1/GRIA2 ..> GRIN1 group
- GRIN1 group is linked to CALML4 group (CALML4, CALM3, PVALEF, CALM2, CALM1, CALML6, 113241090 [CALM], 113241128 [CALM], 113256068 [CALM]) via Calcium cation
- CALML4 group is linked to CACNA1C and ITPR1/ITPR2/ITPR3 via Calcium cation
- CALML4 group -> PPP3CB group (PPP3CB, PPP3CA, PPP3CC, PPP3R1, PPP3R2); ADCY1/ADCY8; CAMK2D group (CAMK2D, CAMK2B, CAMK2G, CAMK2A); HRAS group (HRAS, KRAS, NRAS, 113257418 [HRAS]); CAMK4
- ADCY1/ADCY8 is linked to PRKACA/PRKACB and RAPGEF3 via 3',5'-Cyclic AMP
- RAPGEF3 -> RAP1A/RAP1B/123000663 [RAP1B]
- RAP1A/RAP1B/123000663 [RAP1B] -> BRAF/RAF1/ARAF
- BRAF/RAF1/ARAF -> MAP2K1/MAP2K2
- MAP2K1/MAP2K2 -> MAPK1/MAPK3
- MAPK1/MAPK3 -> RPS6KA6 group (RPS6KA6, RPS6KA3, RPS6KA2, RPS6KA1)
- RPS6KA6 group -> ATF4 (phosphorylation)
- PRKACA/PRKACB -> RAP1A/RAP1B/123000663 [RAP1B]; MAPK1/MAPK3
- PRKACA/PRKACB -> GRIA1/GRIA2; PPP1R1A (phosphorylation)
- PPP1R1A -| PPP1CB/PPP1CA/PPP1CC
- PPP1CB/PPP1CA/PPP1CC -| CAMK2D group
- CAMK2D group -> GRM1/GRM5
- CAMK2D group -> GRIA1/GRIA2 (phosphorylation)
- CAMK2D group ..> MAPK1/MAPK3
- GRM1/GRM5 -> GNAQ
- GNAQ -> PLCB2 group (PLCB2, PLCB3, PLCB1, PLCB4)
- PLCB2 group is linked to PRKCA/PRKCB/PRKCG via Diacylglycerol
- PLCB2 group is linked to ITPR1/ITPR2/ITPR3 via D-myo-Inositol 1,4,5-trisphosphate
- PRKCA/PRKCB/PRKCG ..> GRIN1 group
- PPP3CB group -| PPP1R1A
- HRAS group -> BRAF/RAF1/ARAF
- CAMK4 -> EP300/CREBBP (phosphorylation)
- EP300/CREBBP --- ATF4

Genes
- CALML4 (113240902): calmodulin-like protein 4 isoform X1 [K02183]
- 113241090: calmodulin-like [K02183]
- 113241128: calmodulin-like protein 3 [K02183]
- CALM3 (113243394): calmodulin-3 [K02183]
- PVALEF (113244529): parvalbumin-like EF-hand-containing protein isoform X1 [K02183]
- CALM2 (113245972): calmodulin-2 [K02183]
- 113256068: calmodulin-like [K02183]
- CALM1 (113267365): calmodulin-1 isoform X2 [K02183]
- CALML6 (113270682): calmodulin-like protein 6 [K02183]
- PRKCA (113265250): protein kinase C alpha type isoform X2 [K02677; EC 2.7.11.13]
- 113257418: GTPase HRas-like [K02833]
- HRAS (125282300): GTPase HRas isoform X1 [K02833]
- PRKACA (113247197): cAMP-dependent protein kinase catalytic subunit alpha [K04345; EC 2.7.11.11]
- PRKACB (113254486): cAMP-dependent protein kinase catalytic subunit beta isoform X1 [K04345; EC 2.7.11.11]
- PPP3CB (113259177): serine/threonine-protein phosphatase 2B catalytic subunit beta isoform isoform X3 [K04348; EC 3.1.3.16]
- PPP3CA (113263105): protein phosphatase 3 catalytic subunit alpha isoform X1 [K04348; EC 3.1.3.16]
- PPP3CC (113270001): serine/threonine-protein phosphatase 2B catalytic subunit gamma isoform isoform X2 [K04348; EC 3.1.3.16]
- RAP1A (113244427): Ras-related protein Rap-1A [K04353]
- BRAF (113265167): serine/threonine-protein kinase B-raf isoform X1 [K04365; EC 2.7.11.1]
- RAF1 (113257190): RAF proto-oncogene serine/threonine-protein kinase isoform X2 [K04366; EC 2.7.11.1]
- MAP2K1 (113240885): dual specificity mitogen-activated protein kinase kinase 1 isoform X1 [K04368; EC 2.7.12.2]
- MAP2K2 (113242822): dual specificity mitogen-activated protein kinase kinase 2 [K04369; EC 2.7.12.2]
- MAPK1 (113247020): mitogen-activated protein kinase 1 [K04371; EC 2.7.11.24]
- MAPK3 (113267646): LOW QUALITY PROTEIN: mitogen-activated protein kinase 3 [K04371; EC 2.7.11.24]
- RPS6KA6 (113242134): ribosomal protein S6 kinase alpha-6 [K04373; EC 2.7.11.1]
- RPS6KA3 (113242238): ribosomal protein S6 kinase alpha-3 isoform X1 [K04373; EC 2.7.11.1]
- RPS6KA2 (113259645): ribosomal protein S6 kinase alpha-2 isoform X2 [K04373; EC 2.7.11.1]
- RPS6KA1 (113268455): ribosomal protein S6 kinase alpha-1 isoform X1 [K04373; EC 2.7.11.1]
- ATF4 (113241758): cyclic AMP-dependent transcription factor ATF-4 [K04374]
- EP300 (113241737): histone acetyltransferase p300 [K04498; EC 2.3.1.48]
- CREBBP (113270858): CREB-binding protein isoform X3 [K04498; EC 2.3.1.48]
- CAMK2D (113255589): calcium/calmodulin-dependent protein kinase type II subunit delta isoform X3 [K04515; EC 2.7.11.17]
- CAMK2B (113257849): LOW QUALITY PROTEIN: calcium/calmodulin-dependent protein kinase type II subunit beta [K04515; EC 2.7.11.17]
- CAMK2G (113259192): calcium/calmodulin-dependent protein kinase type II subunit gamma isoform X7 [K04515; EC 2.7.11.17]
- CAMK2A (113263946): calcium/calmodulin-dependent protein kinase type II subunit alpha isoform X3 [K04515; EC 2.7.11.17]
- GRM1 (113259527): metabotropic glutamate receptor 1 isoform X1 [K04603]
- GRM5 (113269419): metabotropic glutamate receptor 5 isoform X1 [K04604]
- GNAQ (113269831): guanine nucleotide-binding protein G(q) subunit alpha [K04634]
- CACNA1C (113258052): voltage-dependent L-type calcium channel subunit alpha-1C isoform X1 [K04850]
- ITPR1 (113257114): inositol 1,4,5-trisphosphate receptor type 1 [K04958]
- ITPR2 (113257782): inositol 1,4,5-trisphosphate receptor type 2 isoform X1 [K04959]
- ITPR3 (113243814): inositol 1,4,5-trisphosphate receptor type 3 isoform X1 [K04960]
- GRIA1 (113263993): glutamate receptor 1 isoform X1 [K05197]
- GRIA2 (113255793): glutamate receptor 2 isoform X1 [K05198]
- 113248386: glutamate receptor ionotropic, NMDA 1 isoform X1 [K05208]
- GRIN1 (113248424): glutamate receptor ionotropic, NMDA 1 isoform X3 [K05208]
- GRIN2A (113270811): glutamate receptor ionotropic, NMDA 2A [K05209]
- GRIN2B (113257861): glutamate receptor ionotropic, NMDA 2B [K05210]
- GRIN2C (113244660): LOW QUALITY PROTEIN: glutamate receptor ionotropic, NMDA 2C [K05211]
- GRIN2D (113243350): glutamate receptor ionotropic, NMDA 2D [K05212]
- PLCB2 (113242038): 1-phosphatidylinositol 4,5-bisphosphate phosphodiesterase beta-2 isoform X1 [K05858; EC 3.1.4.11]
- PLCB3 (113244175): 1-phosphatidylinositol 4,5-bisphosphate phosphodiesterase beta-3 [K05858; EC 3.1.4.11]
- PLCB1 (113258243): 1-phosphatidylinositol 4,5-bisphosphate phosphodiesterase beta-1 isoform X1 [K05858; EC 3.1.4.11]
- PLCB4 (113258346): 1-phosphatidylinositol 4,5-bisphosphate phosphodiesterase beta-4 [K05858; EC 3.1.4.11]
- CAMK4 (113254999): calcium/calmodulin-dependent protein kinase type IV [K05869; EC 2.7.11.17]
- PPP3R1 (113244743): calcineurin subunit B type 1 isoform X2 [K06268]
- PPP3R2 (113260378): calcineurin subunit B type 2 [K06268]
- PPP1CB (113240761): serine/threonine-protein phosphatase PP1-beta catalytic subunit [K06269; EC 3.1.3.16]
- PPP1CA (113244033): serine/threonine-protein phosphatase PP1-alpha catalytic subunit [K06269; EC 3.1.3.16]
- PPP1CC (113266966): serine/threonine-protein phosphatase PP1-gamma catalytic subunit [K06269; EC 3.1.3.16]
- KRAS (113257792): GTPase KRas isoform X1 [K07827]
- NRAS (113244394): GTPase NRas isoform X2 [K07828]
- RAP1B (113256300): ras-related protein Rap-1b [K07836]
- 123000663: Ras-related protein Rap-1B [K07836]
- RAPGEF3 (113257686): rap guanine nucleotide exchange factor 3 isoform X1 [K08014]
- ADCY1 (113257705): adenylate cyclase type 1 [K08041; EC 4.6.1.1]
- ADCY8 (113252717): adenylate cyclase type 8 [K08048; EC 4.6.1.1]
- PPP1R1A (113257512): protein phosphatase 1 regulatory subunit 1A [K08050]
- ARAF (113265980): serine/threonine-protein kinase A-Raf [K08845; EC 2.7.11.1]
- PRKCB (113267584): protein kinase C beta type isoform X1 [K19662; EC 2.7.11.13]
- PRKCG (113247385): protein kinase C gamma type [K19663; EC 2.7.11.13]
